Ubiquinone biosynthesis in Setophaga kirtlandii

Class: Cofactor biosynthesis. Proteins placed by automatic annotation (unreviewed entries).

Member: 4-hydroxybenzoate polyprenyltransferase (EC 2.5.1.39). Genes: Ubiad1 (SETKIR_R12918, A0A7L0Q8Y0)
  all-trans-decaprenyl diphosphate + 4-hydroxybenzoate = 4-hydroxy-3-(all-trans-decaprenyl)benzoate + diphosphate [RHEA:44564]
  menadiol + (2E,6E,10E)-geranylgeranyl diphosphate = menaquinol-4 + diphosphate [RHEA:74083]
Other members. Genes: Coq8a (SETKIR_R02724, A0A7L0QR40), Coq9 (SETKIR_R06153, A0A7L0QSF3)
